indole-3-acetate inactivation VIII

Organism: Oryza meridionalis
Source: OmeridionalisCyc enzyme list, placed on PMN pathways by enzyme name (computationally predicted pathway/genome database)

Reactions in order:
1. (indol-3-yl)acetate + L-phenylalanine + ATP => H+ + indole-3-acetyl-phenylalanine + AMP + diphosphate (EC 6.3; RXN-9084)
   enzyme: indole-3-acetyl-phenylalanine synthetase, encoded by OMERI05G19720, OMERI06G17060, OMERI07G16430, OMERI07G16450, OMERI07G17470, OMERI07G22540, OMERI01G09970, OMERI01G29070, OMERI01G30290, OMERI05G16400
2. (indol-3-yl)acetate + L-valine + ATP => H+ + indole-3-acetyl-valine + AMP + diphosphate (EC 6.3; RXN-9083)
   enzyme: indole-3-acetyl-valine synthetase, encoded by OMERI05G19720, OMERI07G16430, OMERI07G17470, OMERI01G09970, OMERI01G29070, OMERI01G30290
3. (indol-3-yl)acetate + L-glutamine + ATP => H+ + indole-3-acetyl-glutamine + AMP + diphosphate (EC 6.3; RXN-2948)
   enzyme: indole-3-acetyl-glutamine synthetase, encoded by OMERI05G19720, OMERI06G17060, OMERI07G16450, OMERI07G22540, OMERI01G09970, OMERI01G30290, OMERI05G16400
   follows step 1
4. (indol-3-yl)acetate + L-glutamate + ATP => H+ + indole-3-acetyl-glutamate + AMP + diphosphate (EC 6.3; RXN-2947)
   enzyme: indole-3-acetyl-glutamate synthetase, encoded by OMERI05G19720, OMERI06G17060, OMERI07G16430, OMERI07G16450, OMERI07G17470, OMERI07G22540, OMERI01G09970, OMERI01G29070, OMERI01G30290, OMERI05G16400
   follows step 1, 2
5. (indol-3-yl)acetate + L-aspartate + ATP => H+ + indole-3-acetyl-L-aspartate + AMP + diphosphate (EC 6.3; RXN-2946)
   enzyme: indole-3-acetyl-aspartate synthetase, encoded by OMERI05G19720, OMERI06G17060, OMERI07G16430, OMERI07G16450, OMERI07G17470, OMERI07G22540, OMERI01G09970, OMERI01G29070, OMERI01G30290, OMERI05G16400
   follows step 1, 2, 3
6. (indol-3-yl)acetate + L-alanine + ATP => H+ + indole-3-acetyl-L-alanine + AMP + diphosphate (EC 6.3; RXN-2944)
   enzyme: indole-3-acetyl-alanine synthetase, encoded by OMERI05G19720, OMERI06G17060, OMERI07G22540, OMERI01G09970, OMERI01G30290
   follows step 1, 2, 3, 4
7. (indol-3-yl)acetate + L-leucine + ATP => H+ + indole-3-acetyl-L-leucine + diphosphate + AMP (EC 6.3; RXN-2945)
   no enzyme is linked to this step in the database
   follows step 1, 2, 3, 4, 5

Genes (10): OMERI05G19720, OMERI06G17060, OMERI07G16430, OMERI07G16450, OMERI07G17470, OMERI07G22540, OMERI01G09970, OMERI01G29070, OMERI01G30290, OMERI05G16400

Identifier: PWY-6219
Synonyms: IAA-amino acid conjugate biosynthesis; indole-3-acetyl-amino acid conjugate biosynthesis; IAA-amide conjugate biosynthesis
Pathway class: Indole-3-acetate Inactivation
Evidence in the reference record: experimental
References: PMID 15659623

Summary (from the reference record of this pathway):
Indole-3-acetic acid (IAA), a prevalent form of auxin, is an important phytohormone that affects many aspects of plant development throughout the whole plant life cycle. IAA also plays a crucial role in allowing plants to respond to the biotic and abiotic stimuli they encounter [PMID 15749753]. IAA is subject to a number of biochemical modifications that regulate its activity and allow plants to fine tune their levels of active auxin [PMID 15749753]. IAA can be conjugated to a number of amino acids through the activity of enzymes with structural similarity to the firefly luciferase family of adenylate forming enzymes [PMID 15659623]. Some of these amino acid modifications can be reversed through the activity of amido hydrolases [PMID 7792259, 10072397], suggesting that some compounds, such as IAA-alanine and IAA-leucine, are storage forms of auxin that can be metabolized to contribute to the pool of free auxin [PMID 15659623]. Other IAA-amino acid conjugates, such as IAA-aspartate, are targeted for further breakdown ([PMID 9733548] (see indole-3-acetate degradation IV) and act as intermediates in IAA catabolic pathways. Given the importance of auxin homeostatic maintenance, the transcripts encoding several IAA-amido synthetases are up-regulated in response to applications of free auxin (rev in [PMID 15659623]). Together with an array of other IAA-based modification pathways (see superpathway of indole-3-acetate conjugate biosynthesis), IAA-amino acid conjugation appears to play a vital role in regulating the active levels of a potent phytohormone.
